glucosinolate biosynthesis from tetrahomomethionine in Oribacterium sp. NK2B42
Subsystem of Oribacterium_sp._NK2B42_[OrispNK2B42_FD]-draft (thh32/MiMiC2), a genome-scale metabolic model of Oribacterium sp. NK2B42. It holds 7 reactions and 2 genes.

1. L-Cysteine hydrogen-sulfide-lyase (deaminating; pyruvate-forming) (rxn00566_c0), EC 4.4.1.13, 4.4.1.6, 4.4.1.8
   H2O + L-Cysteine => H+ + NH3 + Pyruvate + H2S  (cytosol)
   Genes: scaffold00001_197094_198368 or scaffold00033_35586_34327

2. L-Cystine L-Cysteine-lyase (deaminating) (rxn01735_c0), EC 4.4.1.13, 4.4.1.6, 4.4.1.8
   H2O + L-Cystine <=> NH3 + Pyruvate + Thiocysteine  (cytosol)
   Genes: scaffold00001_197094_198368 or scaffold00033_35586_34327

3. Cystathionine L-homocysteine-lyase (deaminating) (rxn00950_c0), EC 4.4.1.13, 4.4.1.6, 4.4.1.8
   H2O + Cystathionine => NH3 + Pyruvate + Homocysteine  (cytosol)
   Genes: scaffold00001_197094_198368 or scaffold00033_35586_34327

4. Selenocystathionine L-homocysteine-lyase (deaminating) (rxn03379_c0), EC 4.4.1.13, 4.4.1.6, 4.4.1.8
   H2O + Selenocystathionine => NH3 + Pyruvate + Selenohomocysteine  (cytosol)
   Genes: scaffold00001_197094_198368 or scaffold00033_35586_34327

5. S-Alkyl-L-cysteine alkylthiol-lyase (deaminating) (rxn06282_c0), EC 4.4.1.13, 4.4.1.6, 4.4.1.8
   H2O + H+ + S-Alkyl-L-cysteine => NH3 + Pyruvate + Alkyl thiol  (cytosol)
   Genes: scaffold00001_197094_198368 or scaffold00033_35586_34327

6. RS-CH2-CH(NH3+)COO- thiol-lyase (deaminating) (rxn06404_c0), EC 4.4.1.13, 4.4.1.6, 4.4.1.8
   H2O + H+ + S-Aryl-L-cysteine => NH3 + Pyruvate + RSH  (cytosol)
   Genes: scaffold00001_197094_198368 or scaffold00033_35586_34327

7. L-cystathionine L-homocysteine-lyase (deaminating; pyruvate-forming) (rxn15166_c0), EC 4.4.1.13, 4.4.1.6, 4.4.1.8
   H2O + (2R)-2-azaniumyl-4-{[(2R)-2-azaniumyl-2-carboxylatoethyl]sulfanyl}butanoate => NH3 + Pyruvate + Homocysteine  (cytosol)
   Genes: scaffold00001_197094_198368 or scaffold00033_35586_34327